L-lysine biosynthesis via DAP pathway in Paeniglutamicibacter cryotolerans

Class: Amino-acid biosynthesis. Proteins placed by automatic annotation (unreviewed entries).

Sub-pathway: (S)-tetrahydrodipicolinate from L-aspartate
Step 1 of 4: aspartate kinase (EC 2.7.2.4). Genes: E9229_001385 (A0A839QKA9)
  L-aspartate + ATP = 4-phospho-L-aspartate + ADP [RHEA:23776]
Step 2 of 4: aspartate-semialdehyde dehydrogenase (EC 1.2.1.11). Genes: E9229_000215 (A0A839QH14)
  L-aspartate 4-semialdehyde + phosphate + NADP(+) = 4-phospho-L-aspartate + NADPH + H(+) [RHEA:24284]
Step 3 of 4: 4-hydroxy-tetrahydrodipicolinate synthase (EC 4.3.3.7). Genes: dapA (E9229_002368, A0A839QK09)
  L-aspartate 4-semialdehyde + pyruvate = (2S,4S)-4-hydroxy-2,3,4,5-tetrahydrodipicolinate + H2O + H(+) [RHEA:34171]
Step 4 of 4: 4-hydroxy-tetrahydrodipicolinate reductase (EC 1.17.1.8). Genes: dapB (E9229_002365, A0A839QN29)
  (S)-2,3,4,5-tetrahydrodipicolinate + NADP(+) + H2O = (2S,4S)-4-hydroxy-2,3,4,5-tetrahydrodipicolinate + NADPH + H(+) [RHEA:35331]
  (S)-2,3,4,5-tetrahydrodipicolinate + NAD(+) + H2O = (2S,4S)-4-hydroxy-2,3,4,5-tetrahydrodipicolinate + NADH + H(+) [RHEA:35323]

Sub-pathway: DL-2,6-diaminopimelate from (S)-tetrahydrodipicolinate
Step 1 of 1: diaminopimelate dehydrogenase (EC 1.4.1.16). Genes: E9229_003236 (A0A839QL94)
  meso-2,6-diaminopimelate + NADP(+) + H2O = (S)-2-amino-6-oxoheptanedioate + NH4(+) + NADPH + H(+) [RHEA:13561]

Sub-pathway: LL-2,6-diaminopimelate from (S)-tetrahydrodipicolinate (succinylase route)
Step 1 of 3: 2,3,4,5-tetrahydropyridine-2,6-dicarboxylate N-succinyltransferase (EC 2.3.1.117). Genes: dapD (E9229_002752, A0A839QPD8)
  (S)-2,3,4,5-tetrahydrodipicolinate + succinyl-CoA + H2O = (S)-2-succinylamino-6-oxoheptanedioate + CoA [RHEA:17325]

Sub-pathway: DL-2,6-diaminopimelate from LL-2,6-diaminopimelate
Step 1 of 1: diaminopimelate epimerase (EC 5.1.1.7). Genes: dapF (E9229_002380, A0A839QJ20)
  (2S,6S)-2,6-diaminopimelate = meso-2,6-diaminopimelate [RHEA:15393]

Sub-pathway: L-lysine from DL-2,6-diaminopimelate
Step 1 of 1: diaminopimelate decarboxylase (EC 4.1.1.20). Genes: lysA (E9229_002559, A0A839QIY0)
  meso-2,6-diaminopimelate + H(+) = L-lysine + CO2 [RHEA:15101]
